7-cyano-7-deazaguanine biosynthesis in Citrifermentans bremense

Class: Purine metabolism. Proteins placed by automatic annotation (unreviewed entries).

Member: 6-carboxytetrahydropterin synthase (EC 4.1.2.50). Genes: GEOBRER4_n2928 (A0A6S6M367)
  7,8-dihydroneopterin 3'-triphosphate + H2O = 6-carboxy-5,6,7,8-tetrahydropterin + triphosphate + acetaldehyde + 2 H(+) [RHEA:27966]
Member: 7-carboxy-7-deazaguanine synthase (EC 4.3.99.3). Genes: queE (GEOBRER4_n2927, A0A6S6M3V1)
  6-carboxy-5,6,7,8-tetrahydropterin + H(+) = 7-carboxy-7-carbaguanine + NH4(+) [RHEA:27974]
Member: 7-cyano-7-deazaguanine synthase (EC 6.3.4.20). Genes: queC (GEOBRER4_n3747, A0A6S6M3B9)
  7-carboxy-7-carbaguanine + NH4(+) + 2 ATP = 7-cyano-7-carbaguanine + 2 AMP + 2 diphosphate + 2 H(+) [RHEA:27982]
